Organism: Rarobacter faecitabidus. Proteins placed by automatic annotation (unreviewed entries).

Sub-pathway: 2-amino-4-hydroxy-6-hydroxymethyl-7,8-dihydropteridine diphosphate from 7,8-dihydroneopterin triphosphate
Step 4 of 4: 2-amino-4-hydroxy-6-hydroxymethyldihydropteridine diphosphokinase (EC 2.7.6.3); dihydroneopterin aldolase (EC 4.1.2.25). Genes: FB461_0147 (A0A542ZTS6)
  6-hydroxymethyl-7,8-dihydropterin + ATP = (7,8-dihydropterin-6-yl)methyl diphosphate + AMP + H(+) [RHEA:11412]
  7,8-dihydroneopterin = 6-hydroxymethyl-7,8-dihydropterin + glycolaldehyde [RHEA:10540]

Sub-pathway: 7,8-dihydrofolate from 2-amino-4-hydroxy-6-hydroxymethyl-7,8-dihydropteridine diphosphate and 4-aminobenzoate
Step 1 of 2: dihydropteroate synthase (EC 2.5.1.15). Genes: FB461_0146 (A0A542ZTJ2)
  (7,8-dihydropterin-6-yl)methyl diphosphate + 4-aminobenzoate = 7,8-dihydropteroate + diphosphate [RHEA:19949]

Sub-pathway: 5,6,7,8-tetrahydrofolate from 7,8-dihydrofolate
Step 1 of 1: dihydrofolate reductase (EC 1.5.1.3). Genes: FB461_1164 (A0A542ZWB7)
  (6S)-5,6,7,8-tetrahydrofolate + NADP(+) = 7,8-dihydrofolate + NADPH + H(+) [RHEA:15009]

Pathway: tetrahydrofolate biosynthesis (cofactor biosynthesis) in Rarobacter faecitabidus.
